Cell wall organisation > hemicellulose > xylan > biosynthesis > xylosyltransferase activities > xylosyltransferase (IRX9)
Physcomitrium patens, MapMan bin assignment (PLAZA 5.0)

Identifier: 21.2.2.1.3.1
Parent bin: Cell wall organisation > hemicellulose > xylan > biosynthesis > xylosyltransferase activities

Genes assigned to this bin (2):
- LOC112280053 (putative beta-1,4-xylosyltransferase IRX9H)
- LOC112290416 (putative beta-1,4-xylosyltransferase IRX9H)
